Melanogenesis - Tauraco erythrolophus (red-crested turaco)
KEGG pathway teo04916
Organism: Tauraco erythrolophus (red-crested turaco) (Eukaryotes > Animals > Birds > other Neoaves)
Genes are placed on KEGG's reference pathway by orthology. The organism may not use every step.
Only part of this genome's gene assignments is listed here.
Class: Organismal Systems > Endocrine system

Interactions and regulation (reference wiring, genes placed by orthology)
Key: -> activation, -| inhibition, => induced expression, =| repressed expression, --- binding, -+- dissociation, ..> indirect effect, -/- lost interaction, ... state change.
GNAS -> ADCY1 group (ADCY1, ADCY3, ADCY7, ADCY8, ADCY9)
WNT2 group (WNT2, WNT3A, WNT3, WNT4, WNT5B, WNT6, WNT7B, WNT9A, WNT9B, WNT10A, WNT16) -> FZD2 group (FZD2, FZD3, FZD4, FZD5, FZD6, FZD7, FZD9, FZD10) (phosphorylation)
FZD2 group -> GNAO1 (phosphorylation)
GNAO1 -> DVL1/DVL3 (phosphorylation)
DVL1/DVL3 -| GSK3B
GSK3B -| CTNNB1 (phosphorylation)
CTNNB1 -> TCF7/TCF7L2/LEF1
TCF7/TCF7L2/LEF1 => MITF
PRKACB -> the complex of CREBBP/EP300 + CREB1 group (CREB1, CREB3L3, CREB3L2, CREB3, CREB3L1) (phosphorylation)
the complex of CREBBP/EP300 + CREB1 group => MITF
KITLG -> KIT
KIT -> HRAS/KRAS/NRAS
HRAS/KRAS/NRAS -> RAF1
RAF1 -> MAP2K1/MAP2K2 (phosphorylation)
MAP2K1/MAP2K2 -> MAPK1 (phosphorylation)
MAPK1 -> MITF (phosphorylation)
MITF => TYR; TYRP1; DCT
EDN1 -> EDNRB/104378739 [EDNRB]
EDNRB/104378739 [EDNRB] -> GNAO1 group (GNAO1, GNAI1, GNAI3, GNAI2, 104379622 [GNAI])
GNAO1 group -> PLCB1/PLCB2/PLCB4
PLCB1/PLCB2/PLCB4 is linked to CALML4/CALM1/CALM2 via Calcium cation
PLCB1/PLCB2/PLCB4 is linked to PRKCA/PRKCB via Diacylglycerol
CALML4/CALM1/CALM2 -> CAMK2A/CAMK2G
PRKCA/PRKCB ..> PRKACB
PRKCB -> TYR (phosphorylation)

Genes
WNT2 (104372807): wingless-type MMTV integration site family, member 2 [K00182]
WNT3A (104374203): wingless-type MMTV integration site family, member 3 [K00312]
WNT3 (104383681): wingless-type MMTV integration site family, member 3 [K00312]
WNT4 (104382943): wingless-type MMTV integration site family, member 4 [K00408]
WNT5B (104372052): protein Wnt-5b-like [K00444]
WNT6 (104374240): wingless-type MMTV integration site family, member 6 [K00445]
TYR (104370913): tyrosinase [K00505; EC 1.14.18.1]
TYRP1 (104370644): 5,6-dihydroxyindole-2-carboxylic acid oxidase [K00506; EC 1.14.18.-]
WNT7B (104376004): wingless-type MMTV integration site family, member 7 [K00572]
WNT9A (104381188): wingless-type MMTV integration site family, member 9 [K01064]
WNT9B (104382750): wingless-type MMTV integration site family, member 9 [K01064]
WNT10A (104374734): wingless-type MMTV integration site family, member 10 [K01357]
WNT16 (104377019): wingless-type MMTV integration site family, member 16 [K01558]
DCT (104377861): LOW QUALITY PROTEIN: L-dopachrome tautomerase [K01827; EC 5.3.3.12]
CTNNB1 (104371888): catenin beta 1 [K02105]
CALML4 (104373761): calmodulin-like protein 4 [K02183]
CALM1 (104378169): LOW QUALITY PROTEIN: calmodulin-A-like [K02183]
CALM2 (104380321): calmodulin-A-like [K02183]
FZD2 (104382528): frizzled 2 [K02235]
FZD3 (104374654): frizzled 3 [K02329]
DVL1 (104371712): segment polarity protein dishevelled [K02353]
DVL3 (104378737): segment polarity protein dishevelled [K02353]
FZD4 (104371192): frizzled 4 [K02354]
FZD5 (104382264): frizzled 5/8 [K02375]
FZD6 (104374890): frizzled 6 [K02376]
FZD7 (104376786): frizzled 1/7 [K02432]
TCF7 (104383729): lymphoid enhancer-binding factor 1-like [K02620]
PRKCA (104375480): protein kinase C alpha type [K02677; EC 2.7.11.13]
HRAS (104373936): GTPase HRas [K02833]
FZD9 (104377723): frizzled 9/10 [K02842]
FZD10 (104384358): frizzled 9/10 [K02842]
GSK3B (104380951): glycogen synthase kinase-3 beta [K03083; EC 2.7.11.26]
EDNRB (104375268): endothelin receptor type B [K04198]
104378739: endothelin receptor type B [K04198]
PRKACB (104370618): cAMP-dependent protein kinase catalytic subunit beta isoform X1 [K04345; EC 2.7.11.11]
RAF1 (104377130): RAF proto-oncogene serine/threonine-protein kinase [K04366; EC 2.7.11.1]
MAP2K1 (104376605): LOW QUALITY PROTEIN: dual specificity mitogen-activated protein kinase kinase 1 [K04368; EC 2.7.12.2]
MAP2K2 (104376146): LOW QUALITY PROTEIN: dual specificity mitogen-activated protein kinase kinase 2-like [K04369; EC 2.7.12.2]
MAPK1 (104379055): LOW QUALITY PROTEIN: mitogen-activated protein kinase 1-like [K04371; EC 2.7.11.24]
TCF7L2 (104384501): transcription factor 7-like 2 [K04491]
LEF1 (104377670): LOW QUALITY PROTEIN: lymphoid enhancer-binding factor 1-like [K04492]
CREBBP (104372932): CREB-binding protein [K04498; EC 2.3.1.48]
EP300 (104377528): LOW QUALITY PROTEIN: histone acetyltransferase p300 [K04498; EC 2.3.1.48]
CAMK2A (104379757): calcium/calmodulin-dependent protein kinase type II subunit alpha [K04515; EC 2.7.11.17]
CAMK2G (104381196): calcium/calmodulin-dependent protein kinase type II subunit gamma-like [K04515; EC 2.7.11.17]
GNAO1 (104372005): guanine nucleotide-binding protein G(o) subunit alpha [K04534]
GNAI1 (104374189): guanine nucleotide-binding protein G(i) subunit alpha-1 isoform X1 [K04630]
GNAI3 (104375801): guanine nucleotide-binding protein G(k) subunit alpha-like [K04630]
104379622: guanine nucleotide-binding protein G(k) subunit alpha-like [K04630]
GNAI2 (104380786): guanine nucleotide-binding protein G(i) subunit alpha-2 [K04630]
GNAS (104384533): guanine nucleotide-binding protein G(s) subunit alpha isoforms short isoform X1 [K04632]
KIT (104383202): mast/stem cell growth factor receptor Kit [K05091; EC 2.7.10.1]
POMC (104378198): proopiomelanocortin [K05228]
KITLG (104375613): KIT ligand [K05461]
PLCB1 (104373337): LOW QUALITY PROTEIN: 1-phosphatidylinositol 4,5-bisphosphate phosphodiesterase beta-1-like [K05858; EC 3.1.4.11]
PLCB2 (104376224): 1-phosphatidylinositol 4,5-bisphosphate phosphodiesterase beta-2 [K05858; EC 3.1.4.11]
PLCB4 (104378121): 1-phosphatidylinositol 4,5-bisphosphate phosphodiesterase beta-4 isoform X1 [K05858; EC 3.1.4.11]
CREB1 (104380683): cyclic AMP-responsive element-binding protein 1 [K05870]
KRAS (104373851): GTPase KRas isoform X1 [K07827]
NRAS (104381249): GTPase NRas [K07828]
ADCY1 (104371857): adenylate cyclase type 1 [K08041; EC 4.6.1.1]
ADCY3 (104381100): LOW QUALITY PROTEIN: adenylate cyclase type 3 [K08043; EC 4.6.1.1]
ADCY7 (104371518): adenylate cyclase type 7 [K08047; EC 4.6.1.1]
ADCY8 (104376345): adenylate cyclase type 8 [K08048; EC 4.6.1.1]
ADCY9 (104373465): adenylate cyclase type 9 [K08049; EC 4.6.1.1]
CREB3L3 (104371775): LOW QUALITY PROTEIN: cyclic AMP-responsive element-binding protein 3-like protein 3 [K09048]
CREB3L2 (104373312): cyclic AMP-responsive element-binding protein 3-like protein 2 [K09048]
CREB3 (104373930): cyclic AMP-responsive element-binding protein 3-like protein 3 [K09048]
CREB3L1 (104377848): cyclic AMP-responsive element-binding protein 3-like protein 1 [K09048]
MITF (104382859): microphthalmia-associated transcription factor isoform X1 [K09455]
EDN1 (104383606): endothelin-1 [K16366]
PRKCB (104384465): protein kinase C beta type [K19662; EC 2.7.11.13]
